Valine, leucine and isoleucine biosynthesis - Embiotoca jacksoni (black perch)
KEGG pathway eja00290
Organism: Embiotoca jacksoni (black perch) (Eukaryotes > Animals > Fishes > other Teleostei)
Derived from the reference map by orthology, which does not show that the pathway is active here.
Class: Metabolism > Amino acid metabolism

Reactions:
  3-Methyl-2-oxobutanoic acid => L-Valine. L-Valine + 2-Oxoglutarate <=> 3-Methyl-2-oxobutanoic acid + L-Glutamate (R01214, EC 2.6.1.42). Catalysed by branched-chain amino acid aminotransferase: bcat1 (138202548), bcat2 (138207818).
  (S)-3-Methyl-2-oxopentanoic acid => L-Isoleucine. L-Isoleucine + 2-Oxoglutarate <=> (S)-3-Methyl-2-oxopentanoic acid + L-Glutamate (R02199, EC 2.6.1.42). Catalysed by branched-chain amino acid aminotransferase: bcat1, bcat2.
  L-Threonine => 2-Oxobutanoate. L-Threonine <=> 2-Oxobutanoate + Ammonia (R00996, EC 4.3.1.19). Catalysed by threonine dehydratase: 138195024; L-serine/L-threonine ammonia-lyase: sdsl (138212145).
  L-Leucine <=> 4-Methyl-2-oxopentanoate. L-Leucine + 2-Oxoglutarate <=> 4-Methyl-2-oxopentanoate + L-Glutamate (R01090, EC 2.6.1.42). Catalysed by branched-chain amino acid aminotransferase: bcat1, bcat2.
